(S)-3-hydroxy-3-methylglutaryl-CoA degradation in Atopomonas hussainii

Class: Metabolic intermediate metabolism. Proteins placed by automatic annotation (unreviewed entries).

Sub-pathway: acetoacetate from (S)-3-hydroxy-3-methylglutaryl-CoA
Step 1 of 1: hydroxymethylglutaryl-CoA lyase (EC 4.1.3.4). Genes: SAMN05216214_1266 (A0A1H7TAI4)
  (3S)-3-hydroxy-3-methylglutaryl-CoA = acetoacetate + acetyl-CoA [RHEA:24404]
